Oxidative phosphorylation in Nocardioides jishulii

Class: Energy metabolism. Proteins placed by automatic annotation (unreviewed entries).

Member: cytochrome-c oxidase (EC 7.1.1.9). Genes: ctaD (FC770_12550, A0A4U2YLT0)
  4 Fe(II)-[cytochrome c] + O2 + 8 H(+)(in) = 4 Fe(III)-[cytochrome c] + 2 H2O + 4 H(+)(out) [RHEA:11436]
